Organism: Tripterygium wilfordii
Source: MapMan bin assignment (PLAZA 5.0)

Genes assigned to this bin (17):
TWI12G0067, TWI53G0561, TWI12G0439, TWI77G0049, TWI81G0842, TWI36G1482, TWI32G0401, TWI12G0218, TWI74G1665, TWI56G1008, TWI12G1447, TWI63G0225, TWI23G0247, TWI32G0041, TWI12G0716, TWI15G1135, TWI56G1083

MapMan bin: Protein homeostasis > proteolysis > serine-type peptidase activities > S1-class protease (Deg)
Identifier: 19.4.2.3
Parent bin: Protein homeostasis > proteolysis > serine-type peptidase activities
